# Valine, leucine and isoleucine biosynthesis - Vespula pensylvanica (western yellowjacket)
KEGG pathway vps00290
Organism: Vespula pensylvanica (western yellowjacket) (Eukaryotes > Animals > Insects > Hymenoptera)
Derived from the reference map by orthology, which does not show that the pathway is active here.
Class: Metabolism > Amino acid metabolism

Reactions
* 3-Methyl-2-oxobutanoic acid => L-Valine. L-Valine + 2-Oxoglutarate <=> 3-Methyl-2-oxobutanoic acid + L-Glutamate (R01214, EC 2.6.1.42). Catalysed by branched-chain amino acid aminotransferase: Bcat (122635969).
* (S)-3-Methyl-2-oxopentanoic acid => L-Isoleucine. L-Isoleucine + 2-Oxoglutarate <=> (S)-3-Methyl-2-oxopentanoic acid + L-Glutamate (R02199, EC 2.6.1.42). Catalysed by branched-chain amino acid aminotransferase: Bcat.
* L-Leucine <=> 4-Methyl-2-oxopentanoate. L-Leucine + 2-Oxoglutarate <=> 4-Methyl-2-oxopentanoate + L-Glutamate (R01090, EC 2.6.1.42). Catalysed by branched-chain amino acid aminotransferase: Bcat.
